# Dermatophilaceae bacterium Sec6.4

Carbohydrate-active enzymes of this genome, by CAZy family (locus or protein name [GenBank protein]).
Taxonomy ID: 3118328
Lineage: cellular organisms; Bacteria; Bacillati; Actinomycetota; Actinomycetes; Micrococcales; Dermatophilaceae; unclassified Dermatophilaceae
Glycoside Hydrolases (GH) in 36 proteins; GlycosylTransferases (GT) in 43 proteins; Carbohydrate Esterases (CE) in 4 proteins; Carbohydrate-Binding Modules (CBM) in 6 proteins

GH1 (1): V3G39_17650 [XAS76443.1]
GH2 (3): V3G39_07930 [XAS77950.1]; V3G39_03140 [XAS77048.1]; V3G39_03150 [XAS78168.1]
GH3 (2): V3G39_11155 [XAS75222.1]; V3G39_16190 [XAS76167.1]
GH5 (1): V3G39_03160 [XAS77051.1]
GH13 (7): V3G39_06885 [XAS77759.1]; V3G39_07005 (TreS) [XAS77782.1]; V3G39_04645 (TreZ) [XAS77338.1]; V3G39_04640 (TreY) [XAS77337.1]; V3G39_07330 [XAS77837.1]; V3G39_14995 [XAS75939.1]; V3G39_07010 [XAS77783.1]
GH15 (3): V3G39_14495 [XAS75846.1]; V3G39_10470 [XAS75092.1]; V3G39_03340 [XAS77086.1]
GH23 (1): V3G39_18005 [XAS78325.1]
GH26 (1): V3G39_03180 [XAS77055.1]
GH28 (1): V3G39_03185 [XAS77056.1]
GH39 (2): V3G39_03605 [XAS77138.1]; V3G39_16805 [XAS76278.1]
GH51 (1): V3G39_12195 [XAS75420.1]
GH65 (1): V3G39_00610 [XAS76566.1]
GH77 (1): V3G39_07345 (MalQ) [XAS77840.1]
GH113 (1): V3G39_03090 [XAS77039.1]
GH114 (1): V3G39_10595 [XAS75117.1]
GH178 (1): V3G39_02840 [XAS76991.1]
GH184 (1): V3G39_15915 [XAS76113.1]
GHnc (3): V3G39_04895 [XAS77384.1]; V3G39_07825 [XAS77929.1]; V3G39_07755 [XAS77915.1]
GHnc+CBM50 (1): V3G39_07575 [XAS77881.1]
GT1 (1): V3G39_07890 [XAS77942.1]
GT2 (14): V3G39_11550 [XAS75298.1]; V3G39_01980 [XAS76829.1]; V3G39_05525 [XAS77499.1]; V3G39_02685 [XAS76961.1]; V3G39_15250 [XAS78258.1]; V3G39_07900 [XAS77944.1]; V3G39_03395 [XAS77097.1]; V3G39_02350 [XAS76901.1]; V3G39_07870 [XAS77938.1]; V3G39_15090 [XAS75955.1]; V3G39_02020 [XAS76837.1]; V3G39_15170 [XAS75971.1]; V3G39_10740 [XAS75146.1]; V3G39_05250 [XAS77450.1]
GT4 (13): V3G39_10675 [XAS75133.1]; V3G39_05385 [XAS77474.1]; V3G39_10760 [XAS75150.1]; V3G39_02030 [XAS76839.1]; V3G39_15985 [XAS76127.1]; V3G39_04780 (MshA) [XAS77363.1]; V3G39_08040 [XAS77969.1]; V3G39_11285 (GlgA) [XAS75247.1]; V3G39_03790 [XAS77175.1]; V3G39_10745 [XAS75147.1]; V3G39_08025 [XAS77966.1]; V3G39_08020 [XAS77965.1]; V3G39_02830 [XAS76989.1]
GT4+GT2 (1): V3G39_03815 [XAS77180.1]
GT12 (1): V3G39_14255 [XAS75802.1]
GT20 (1): V3G39_04880 [XAS77382.1]
GT28 (1): V3G39_08285 (MurG) [XAS78017.1]
GT35 (1): V3G39_07015 (GlgP) [XAS77784.1]
GT39 (1): V3G39_16675 [XAS76254.1]
GT51 (3): V3G39_13155 [XAS75592.1]; V3G39_02545 [XAS76935.1]; V3G39_00355 [XAS76520.1]
GT119 (2): V3G39_02230 [XAS78159.1]; V3G39_08280 (FtsW) [XAS78016.1]
GT121 (1): V3G39_03805 [XAS77178.1]
GTnc (2): V3G39_15210 [XAS75979.1]; V3G39_15055 [XAS75949.1]
CE7 (1): V3G39_03210 [XAS77061.1]
CE14 (3): V3G39_16350 (McA) [XAS76197.1]; V3G39_09370 [XAS74882.1]; V3G39_13525 [XAS75664.1]
CBM35 (1): V3G39_08095 [XAS77979.1]
CBM48+GH13 (3): V3G39_07050 (GlgX) [XAS77791.1]; V3G39_07000 (GlgB) [XAS77781.1]; V3G39_09140 (GlgX) [XAS74843.1]
CBM50 (1): V3G39_14905 [XAS75923.1]